# RNA processing > pre-mRNA splicing > U2-type-intron-specific major spliceosome > U1 small nuclear ribonucleoprotein particle (snRNP) > protein factor (U1-70K)

Organism: Lolium perenne
Source: MapMan bin assignment (PLAZA 5.0)

Genes assigned to this bin (2):
- V3.Lp_chr1_0G6546
- V3.Lp_chr1_0G9594

Identifier: 16.2.1.1.1
Parent bin: RNA processing > pre-mRNA splicing > U2-type-intron-specific major spliceosome > U1 small nuclear ribonucleoprotein particle (snRNP)
